Organism: Rhodopirellula bahusiensis. Proteins placed by automatic annotation (unreviewed entries).

Sub-pathway: L-homoserine from L-aspartate
Step 1 of 3: aspartate kinase (EC 2.7.2.4). Genes: CEE69_02070 (A0A2G1WE97)
  L-aspartate + ATP = 4-phospho-L-aspartate + ADP [RHEA:23776]
Step 2 of 3: aspartate-semialdehyde dehydrogenase (EC 1.2.1.11). Genes: asd (CEE69_25615, A0A2G1W0J7)
  L-aspartate 4-semialdehyde + phosphate + NADP(+) = 4-phospho-L-aspartate + NADPH + H(+) [RHEA:24284]
Step 3 of 3: homoserine dehydrogenase (EC 1.1.1.3). Genes: CEE69_30105 (A0A2G1VXW3)
  L-homoserine + NADP(+) = L-aspartate 4-semialdehyde + NADPH + H(+) [RHEA:15761]

Sub-pathway: L-methionine from L-homocysteine (MetH route)
Step 1 of 1: methionine synthase (EC 2.1.1.13). Genes: CEE69_25470 (A0A2G1W0U8)
  (6S)-5-methyl-5,6,7,8-tetrahydrofolate + L-homocysteine = (6S)-5,6,7,8-tetrahydrofolate + L-methionine [RHEA:11172]

Sub-pathway: O-acetyl-L-homoserine from L-homoserine
Step 1 of 1: homoserine O-acetyltransferase (EC 2.3.1.31). Genes: metXA (CEE69_10580, A0A2G1W8U0)
  L-homoserine + acetyl-CoA = O-acetyl-L-homoserine + CoA [RHEA:13701]

Pathway: L-methionine biosynthesis via de novo pathway (amino-acid biosynthesis) in Rhodopirellula bahusiensis.
